One subsystem of Roseitalea-porphyridii (paromita98/RECONSTRUCTION-OF-GENOME-SCALE-METABOLIC-MODEL), a genome-scale metabolic model of Roseitalea porphyridii: 20 reactions and 3 genes.

- Succinyl-CoA + L-Homoserine → CoA + O-Succinyl-L-homoserine in the cytosol. Succinyl-CoA:L-homoserine O-succinyltransferase (EC 2.3.1.46), encoded by NZ_CP036532_1_3230900_3231823.
- H+ + Succinate + Cystathionine ⇌ L-Cysteine + O-Succinyl-L-homoserine in the cytosol. O-Succinyl-L-homoserine succinate-lyase (adding cysteine) (EC 2.5.1.48), no gene assigned.
- H2O + L-Cysteine → H+ + Pyruvate + NH3 + H2S in the cytosol. L-Cysteine hydrogen-sulfide-lyase (deaminating; pyruvate-forming) (EC 4.4.1.13, 4.4.1.6, 4.4.1.8), encoded by NZ_CP036532_1_393568_394593.
- H2O + L-Cystine ⇌ Pyruvate + NH3 + Thiocysteine in the cytosol. L-Cystine L-Cysteine-lyase (deaminating) (EC 4.4.1.13, 4.4.1.6, 4.4.1.8), encoded by NZ_CP036532_1_393568_394593.
- H2S + O-Succinyl-L-homoserine ⇌ Succinate + Homocysteine in the cytosol. O4-succinyl-L-homoserine:hydrogen sulfide S-(3-amino-3-carboxypropyl)transferase (EC 2.5.1.48), no gene assigned.
- Selenocysteine + O-Succinylhomoserine ⇌ H+ + Succinate + Selenocystathionine in the cytosol. O4-succinyl-L-homoserine:L-selenocysteine Se-(3-amino-3-carboxypropyl)transferase (EC 2.5.1.48), no gene assigned.
- L-Cysteine + O-Succinyl-L-homoserine ⇌ H+ + Succinate + (2R)-2-azaniumyl-4-{[(2R)-2-azaniumyl-2-carboxylatoethyl]sulfanyl}butanoate in the cytosol. O-Succinyl-L-homoserine succinate-lyase (adding cysteine) (EC 2.5.1.48), no gene assigned.
- H2O + (2R)-2-azaniumyl-4-{[(2R)-2-azaniumyl-2-carboxylatoethyl]sulfanyl}butanoate → Pyruvate + NH3 + Homocysteine in the cytosol. L-cystathionine L-homocysteine-lyase (deaminating; pyruvate-forming) (EC 4.4.1.13, 4.4.1.6, 4.4.1.8), encoded by NZ_CP036532_1_2089901_2091067.
- Homocysteine + 5-Methyltetrahydrofolate → L-Methionine + Tetrahydrofolate in the cytosol. 5-Methyltetrahydrofolate:L-homocysteine S-methyltransferase (EC 2.1.1.13), no gene assigned.
- Homocysteine + 5-Methyltetrahydropteroyltri-L-glutamate → L-Methionine + Tetrahydropteroyltri-L-glutamate in the cytosol. 5-Methyltetrahydropteroyltri-L-glutamate:L-homocysteine S-methyltransferase (EC 2.1.1.14), no gene assigned.
- 5-Methyltetrahydropteroyltri-L-glutamate + Selenohomocysteine ⇌ Tetrahydropteroyltri-L-glutamate + Selenomethionine in the cytosol. 5-methyltetrahydropteroyltri-L-glutamate:L-selenohomocysteine Se-methyltransferase (EC 2.1.1.13), no gene assigned.
- H2O + Selenocystathionine → Pyruvate + NH3 + Selenohomocysteine in the cytosol. Selenocystathionine L-homocysteine-lyase (deaminating) (EC 4.4.1.13, 4.4.1.6, 4.4.1.8), encoded by NZ_CP036532_1_2089901_2091067.
- Selenocysteine + O-Acetylhomoserine ⇌ H+ + Acetate + Selenocystathionine in the cytosol. O-Acetylhomoserine succinate-lyase (adding cysteine) (EC 2.5.1.48), no gene assigned.
- O-Acetyl-L-homoserine + L-Cysteine ⇌ H+ + Acetate + Cystathionine in the cytosol. O-Acetyl-L-homoserine succinate-lyase (adding cysteine) (EC 2.5.1.48), no gene assigned.
- H2O + Cystathionine → Pyruvate + NH3 + Homocysteine in the cytosol. Cystathionine L-homocysteine-lyase (deaminating) (EC 4.4.1.13, 4.4.1.6, 4.4.1.8), encoded by NZ_CP036532_1_2089901_2091067.
- Selenocysteine + O-Phosphorylhomoserine ⇌ Phosphate + H+ + Selenocystathionine in the cytosol. O-phosphorylhomoserine:selenocysteine Se-(3-amino-3-carboxypropyl)transferase (EC 2.5.1.48), no gene assigned.
- MTTL + O-Succinyl-L-homoserine → H+ + L-Methionine + Succinate in the cytosol. O-succinylhomoserine lyase (methanethiol) (EC 2.5.1.48), no gene assigned.
- H2O + H+ + S-Alkyl-L-cysteine → Pyruvate + NH3 + Alkyl thiol in the cytosol. S-Alkyl-L-cysteine alkylthiol-lyase (deaminating) (EC 4.4.1.13, 4.4.1.6, 4.4.1.8), encoded by NZ_CP036532_1_2089901_2091067.
- H2O + H+ + S-Aryl-L-cysteine → Pyruvate + NH3 + RSH in the cytosol. RS-CH2-CH(NH3+)COO- thiol-lyase (deaminating) (EC 4.4.1.13, 4.4.1.6, 4.4.1.8), encoded by NZ_CP036532_1_2089901_2091067.
- O-Phospho-L-homoserine + Selenocysteine → Phosphate + Selenocystathionine in the cytosol. O-phosphorylhomoserine:selenocysteine Se-(3-amino-3-carboxypropyl)transferase (EC 2.5.1.48), no gene assigned.

Genes: NZ_CP036532_1_393568_394593, NZ_CP036532_1_2089901_2091067, NZ_CP036532_1_3230900_3231823

Subsystem: L-methionine biosynthesis I